CDP-diacylglycerol biosynthesis in Arthrobacter mobilis

Class: Phospholipid metabolism. Proteins placed by automatic annotation (unreviewed entries).

Sub-pathway: CDP-diacylglycerol from sn-glycerol 3-phosphate
Step 3 of 3: phosphatidate cytidylyltransferase (EC 2.7.7.41). Genes: HGG74_19335 (A0A7X6K7K3)
  a 1,2-diacyl-sn-glycero-3-phosphate + CTP + H(+) = a CDP-1,2-diacyl-sn-glycerol + diphosphate [RHEA:16229]
